Organism: Marinococcus luteus. Proteins placed by automatic annotation (unreviewed entries).

Sub-pathway: S-adenosyl-L-methionine from L-methionine
Step 1 of 1: methionine adenosyltransferase (EC 2.5.1.6). Genes: metK (SAMN05421781_2839, A0A1H2XP30)
  L-methionine + ATP + H2O = S-adenosyl-L-methionine + phosphate + diphosphate [RHEA:21080]

Pathway: S-adenosyl-L-methionine biosynthesis (amino-acid biosynthesis) in Marinococcus luteus.
